A KEGG organism pathway
Organism: Mycolicibacter minnesotensis (Prokaryotes > Bacteria > Actinomycetota > Mycolicibacter)
The steps and any description are KEGG's general ones. This genome's genes are matched to them by orthology.

Reaction sequence 1
1. L-Aspartate => 4-Phospho-L-aspartate. ATP + L-Aspartate <=> ADP + 4-Phospho-L-aspartate (R00480, EC 2.7.2.4). Catalysed by aspartate kinase: ask (MMIN_14420).
2. 4-Phospho-L-aspartate => L-Aspartate 4-semialdehyde. L-Aspartate 4-semialdehyde + Orthophosphate + NADP+ <=> 4-Phospho-L-aspartate + NADPH + H+ (R02291, EC 1.2.1.11). Catalysed by aspartate-semialdehyde dehydrogenase: asd (MMIN_14410).
3. L-Aspartate 4-semialdehyde <=> L-Homoserine. L-Homoserine + NAD+ <=> L-Aspartate 4-semialdehyde + NADH + H+ (R01773, EC 1.1.1.3). Catalysed by homoserine dehydrogenase: MMIN_28920. Alternatively: L-Homoserine + NADP+ <=> L-Aspartate 4-semialdehyde + NADPH + H+ (R01775, EC 1.1.1.3). Catalysed by homoserine dehydrogenase: MMIN_28920.
4. L-Homoserine => O-Phospho-L-homoserine. ATP + L-Homoserine <=> ADP + O-Phospho-L-homoserine (R01771, EC 2.7.1.39). Catalysed by homoserine kinase: thrB (MMIN_28940).
5. O-Phospho-L-homoserine => L-Threonine. O-Phospho-L-homoserine + H2O <=> L-Threonine + Orthophosphate (R01466, EC 4.2.3.1). Catalysed by threonine synthase: thrC (MMIN_28930).

Reaction sequence 2
1. L-Aspartate => 4-Phospho-L-aspartate. Reaction R00480 (ask), as in step 1 of reaction sequence 1.
2. 4-Phospho-L-aspartate => L-Aspartate 4-semialdehyde. Reaction R02291 (asd), as in step 2 of reaction sequence 1.
3. L-Aspartate 4-semialdehyde => L-2,4-Diaminobutanoate. L-Glutamate + L-Aspartate 4-semialdehyde <=> 2-Oxoglutarate + L-2,4-Diaminobutanoate (R06977, EC 2.6.1.76). Catalysed by diaminobutyrate-2-oxoglutarate transaminase: ectB (MMIN_03990).
4. L-2,4-Diaminobutanoate => N(gamma)-Acetyldiaminobutyrate. L-2,4-Diaminobutanoate + Acetyl-CoA <=> N(gamma)-Acetyldiaminobutyrate + CoA (R06978, EC 2.3.1.178). Catalysed by L-2,4-diaminobutyric acid acetyltransferase: MMIN_03980.
5. N(gamma)-Acetyldiaminobutyrate => Ectoine. N(gamma)-Acetyldiaminobutyrate <=> H2O + Ectoine (R06979, EC 4.2.1.108). Catalysed by L-ectoine synthase: ectC (MMIN_04000).

Reaction sequence 3
1. 3-Phospho-D-glycerate <=> 3-Phosphonooxypyruvate. 3-Phospho-D-glycerate + NAD+ <=> 3-Phosphonooxypyruvate + NADH + H+ (R01513, EC 1.1.1.95). Catalysed by D-3-phosphoglycerate dehydrogenase / 2-oxoglutarate reductase: serA (MMIN_04150).
2. 3-Phosphonooxypyruvate <=> O-Phospho-L-serine. O-Phospho-L-serine + 2-Oxoglutarate <=> 3-Phosphonooxypyruvate + L-Glutamate (R04173, EC 2.6.1.52). Catalysed by phosphoserine aminotransferase: serC (MMIN_24180).
3. O-Phospho-L-serine => L-Serine. O-Phospho-L-serine + H2O <=> L-Serine + Orthophosphate (R00582, EC 3.1.3.3). Catalysed by phosphoserine phosphatase: serB (MMIN_04780).

Reaction sequence 4
1. Glycine + Lipoylprotein <=> [Protein]-S8-aminomethyldihydrolipoyllysine + CO2 (R03425, EC 1.4.4.2). Catalysed by glycine cleavage system P protein (glycine dehydrogenase): gcvP (MMIN_35730).
2. [Protein]-S8-aminomethyldihydrolipoyllysine + Tetrahydrofolate <=> Dihydrolipoylprotein + 5,10-Methylenetetrahydrofolate + Ammonia (R04125, EC 2.1.2.10). Catalysed by glycine cleavage system T protein (aminomethyltransferase): gcvT (MMIN_33020).
3. Dihydrolipoylprotein => Lipoylprotein. Dihydrolipoylprotein + NAD+ <=> Lipoylprotein + NADH + H+ (R03815, EC 1.8.1.4). Catalysed by dihydrolipoyl dehydrogenase: lpdA (MMIN_21620).
4. From the substrate of step 2: Glycine + Tetrahydrofolate => Ammonia + 5,10-Methylenetetrahydrofolate. Glycine + Tetrahydrofolate + NAD+ <=> 5,10-Methylenetetrahydrofolate + Ammonia + CO2 + NADH + H+ (R01221, EC 1.4.1.27). Catalysed by glycine cleavage system P protein (glycine dehydrogenase): gcvP; dihydrolipoyl dehydrogenase: lpdA; glycine cleavage system T protein (aminomethyltransferase): gcvT; glycine cleavage system H protein: gcvH (MMIN_35650).

Further reactions
* Glycine <=> L-Serine. 5,10-Methylenetetrahydrofolate + Glycine + H2O <=> Tetrahydrofolate + L-Serine (R00945, EC 2.1.2.1). Catalysed by glycine hydroxymethyltransferase: glyA1 (MMIN_26850).
* L-Serine => Pyruvate. L-Serine <=> Pyruvate + Ammonia (R00220, EC 4.3.1.19). Catalysed by threonine dehydratase: ilvA (MMIN_37770).
* L-Serine + L-Homocysteine => L-Cystathionine. L-Serine + L-Homocysteine <=> L-Cystathionine + H2O (R01290, EC 4.2.1.22). Catalysed by cystathionine beta-synthase: MMIN_26660.
* Ectoine => 5-Hydroxyectoine. Ectoine + 2-Oxoglutarate + Oxygen <=> 5-Hydroxyectoine + Succinate + CO2 (R08050, EC 1.14.11.55). Catalysed by ectoine hydroxylase: ectD (MMIN_04010).
* L-Threonine => 2-Oxobutanoate. L-Threonine <=> 2-Oxobutanoate + Ammonia (R00996, EC 4.3.1.19). Catalysed by threonine dehydratase: ilvA.
* L-Serine => L-Cysteine. L-Serine + Hydrogen sulfide <=> L-Cysteine + H2O (R00891, EC 4.2.1.22). Catalysed by cystathionine beta-synthase: MMIN_26660.
* L-Serine => Phosphatidylserine. CDP-diacylglycerol + L-Serine <=> CMP + Phosphatidylserine (R01800, EC 2.7.8.8). Catalysed by CDP-diacylglycerol---serine O-phosphatidyltransferase: pssA (MMIN_21370).
* L-Serine => L-Tryptophan. L-Serine + Indoleglycerol phosphate <=> L-Tryptophan + D-Glyceraldehyde 3-phosphate + H2O (R02722, EC 4.2.1.20). Catalysed by tryptophan synthase alpha chain: trpA (MMIN_37420); tryptophan synthase beta chain: trpB (MMIN_37430).
* D-Glycerate => 2-Phospho-D-glycerate. D-Glycerate + ATP <=> 2-Phospho-D-glycerate + ADP (R08572, EC 2.7.1.165). Catalysed by glycerate 2-kinase: MMIN_33090.
* 2-Phospho-D-glycerate <=> 3-Phospho-D-glycerate (R01518, EC 5.4.2.11). Catalysed by 2,3-bisphosphoglycerate-dependent phosphoglycerate mutase: gpmA (MMIN_21900).

The pathway described above: Glycine, serine and threonine metabolism - Mycolicibacter minnesotensis
KEGG pathway mmin00260
Class: Metabolism > Amino acid metabolism

Modules complete in this genome
* Serine biosynthesis, glycerate-3P => serine (M00020)
* Ectoine biosynthesis, aspartate => ectoine (M00033)
* Threonine biosynthesis, aspartate => homoserine => threonine (M00018)
* Glycine cleavage system (M00621)
